Cysteine Metabolism in Thalassotalea crassostreae LPB0090
Subsystem of EMBL GEMs Thalassotalea crassostreae LPB0090, a genome-scale metabolic model of Thalassotalea crassostreae LPB0090. It holds 14 reactions and 24 genes.
The model file names no subsystems; reactions are grouped by the subsystem or pathway that their identifiers have in BiGG, VMH, KEGG or MetaCyc, so a group may be only a fragment of its pathway.

reaction | equation | compartment | EC | gene rule | PMID
Alanyl aminopeptidase (cys-gly) | Cys-Gly + H2O → L-Cysteine + Glycine | cytosol | 3.4.13.18 | WP_068544319.1 or WP_068545252.1 or WP_068545278.1 or WP_068545590.1 or WP_068545896.1 or WP_068547794.1 | -
Cysteine synthase  Thiosulfate | O-Acetyl-L-serine + Reduced thioredoxin + Thiosulfate ⇌ Acetate + L-Cysteine + H+ + Sulfite + Oxidized thioredoxin | cytosol | 2.5.1.47, 2.5.1.49, 4.2.99.8 | WP_068544919.1 | -
Cysteine Desulfhydrase | L-Cysteine + H2O → Hydrogen sulfide + Ammonium + Pyruvate | cytosol | 4.4.1.8 | WP_068544969.1 or WP_068546725.1 or WP_068547663.1 | -
Cysteine synthase | O-Acetyl-L-serine + Hydrogen sulfide → Acetate + L-Cysteine + H+ | cytosol | 2.5.1.65 | WP_068544919.1 | -
Cysteine desulfurase | L-Cysteine → L-Alanine + Sulfur | cytosol | - | WP_068545590.1 | -
Cysteine synthase | O-Acetyl-L-serine + Hydrogen sulfide → Acetate + L-Cysteine | cytosol | 2.5.1.47, 2.5.1.65 | WP_068544919.1 | -
Sulfite reductase  NADPH2 | 5 H+ + 3 NADPH + Sulfite → 3 H2O + Hydrogen sulfide + 3 NADP+ | cytosol | 1.8.1.2 | WP_068547044.1 or (WP_068547169.1 and WP_068547170.1) | -
Sulfate adenyltransferase | ATP + GTP + H2O + Sulfate → Adenosine 5'-phosphosulfate + GDP + Phosphate + Diphosphate | cytosol | 2.7.7.4 | WP_070795875.1 or (WP_068546621.1 and WP_068546622.1) | -
Adenylyl-sulfate kinase | Adenosine 5'-phosphosulfate + ATP → ADP + H+ + 3'-Phosphoadenylyl sulfate | cytosol | 2.7.1.25 | WP_068546648.1 | -
Phosphoadenylyl-sulfate reductase (thioredoxin) | 3'-Phosphoadenylyl sulfate + Reduced thioredoxin → 2 H+ + Adenosine 3',5'-bisphosphate + Sulfite + Oxidized thioredoxin | cytosol | 1.8.4.8 | WP_068546212.1 or WP_082897230.1 or (WP_068546212.1 and WP_082897230.1) | -
3',5'-bisphosphate nucleotidase | H2O + Adenosine 3',5'-bisphosphate → AMP + Phosphate | cytosol | 3.1.3.7 | WP_068544533.1 | -
Phosphoadenylyl-sulfate reductase (glutaredoxin) | Glutaredoxin (reduced) + 3'-Phosphoadenylyl sulfate → Glutaredoxin (oxidized) + 2 H+ + Adenosine 3',5'-bisphosphate + Sulfite | cytosol | 1.8.4.8 | WP_068544401.1 or WP_068545274.1 or WP_082897230.1 or (WP_068544401.1 and WP_082897230.1) or (WP_068545274.1 and WP_082897230.1) | -
Serine O-acetyltransferase | Acetyl-CoA + L-Serine ⇌ O-Acetyl-L-serine + CoA | cytosol | 2.3.1.30 | WP_068544921.1 or WP_082897180.1 | -
O-acetyl-L-serine sulfhydrylase | O-Acetyl-L-serine + Thiosulfate → Acetate + S-Sulfo-L-cysteine | cytosol | 2.5.1.47 | WP_068544919.1 | -